Organism: Albimonas donghaensis. Proteins placed by automatic annotation (unreviewed entries).

Other members. Genes: SAMN05444336_105144 (A0A1H3BTA4)

Pathway: nitrate reduction (assimilation) (nitrogen metabolism) in Albimonas donghaensis.
